MapMan bin: Lipid metabolism > glycerolipid biosynthesis > phosphatidate > lyso-glycerophospholipid acyltransferase
Species: Chenopodium quinoa
Database: MapMan bin assignment (PLAZA 5.0)
Identifier: 5.2.1.5
Parent bin: Lipid metabolism > glycerolipid biosynthesis > phosphatidate

Genes assigned to this bin (1):
- LOC110703180 (N-acylphosphatidylethanolamine synthase-like)
